Organism: Paludibaculum fermentans. Proteins placed by automatic annotation (unreviewed entries).

Sub-pathway: 2-hydroxy-3-oxobutyl phosphate from D-ribulose 5-phosphate
Step 1 of 1: 3,4-dihydroxy-2-butanone-4-phosphate synthase (EC 4.1.99.12). Genes: ribB (IRI77_32630, A0A7S7NPL3)
  D-ribulose 5-phosphate = (2S)-2-hydroxy-3-oxobutyl phosphate + formate + H(+) [RHEA:18457]

Sub-pathway: 5-amino-6-(D-ribitylamino)uracil from GTP
Step 1 of 4: GTP cyclohydrolase II (EC 3.5.4.25). Genes: ribA (IRI77_23570, A0A7S7NLF0)
  GTP + 4 H2O = 2,5-diamino-6-hydroxy-4-(5-phosphoribosylamino)-pyrimidine + formate + 2 phosphate + 3 H(+) [RHEA:23704]
Step 2 of 4: diaminohydroxyphosphoribosylaminopyrimidine deaminase (EC 3.5.4.26); 5-amino-6-(5-phosphoribosylamino)uracil reductase (EC 1.1.1.193). Genes: ribD (IRI77_07200, A0A7S7SN27)
  2,5-diamino-6-hydroxy-4-(5-phosphoribosylamino)-pyrimidine + H2O + H(+) = 5-amino-6-(5-phospho-D-ribosylamino)uracil + NH4(+) [RHEA:21868]
  5-amino-6-(5-phospho-D-ribitylamino)uracil + NADP(+) = 5-amino-6-(5-phospho-D-ribosylamino)uracil + NADPH + H(+) [RHEA:17845]

Sub-pathway: riboflavin from 2-hydroxy-3-oxobutyl phosphate and 5-amino-6-(D-ribitylamino)uracil
Step 1 of 2: 6,7-dimethyl-8-ribityllumazine synthase (EC 2.5.1.78). Genes: ribH (IRI77_22445, A0A7S7NL06)
  (2S)-2-hydroxy-3-oxobutyl phosphate + 5-amino-6-(D-ribitylamino)uracil = 6,7-dimethyl-8-(1-D-ribityl)lumazine + phosphate + 2 H2O + H(+) [RHEA:26152]

Pathway: riboflavin biosynthesis (cofactor biosynthesis) in Paludibaculum fermentans.
